CTP biosynthesis via de novo pathway in Mycobacterium novum

Class: Pyrimidine metabolism. Proteins placed by automatic annotation (unreviewed entries).

Sub-pathway: UDP from UMP (UMPK route)
Step 1 of 1: UMP kinase (EC 2.7.4.22). Genes: pyrH (MNVM_34470, A0A7I7JRB9)
  UMP + ATP = UDP + ADP [RHEA:24400]

Sub-pathway: CTP from UDP
Step 2 of 2: CTP synthase (glutamine hydrolyzing) (EC 6.3.4.2). Genes: MNVM_00070 (A0A7I7JG43)
  UTP + L-glutamine + ATP + H2O = CTP + L-glutamate + ADP + phosphate + 2 H(+) [RHEA:26426]
Step 2 of 2: CTP synthase (glutamine hydrolyzing) (EC 6.3.4.2). Genes: pyrG (MNVM_41970, A0A7I7JTD0)
  UTP + L-glutamine + ATP + H2O = CTP + L-glutamate + ADP + phosphate + 2 H(+) [RHEA:26426]
  L-glutamine + H2O = L-glutamate + NH4(+) [RHEA:15889]
  UTP + NH4(+) + ATP = CTP + ADP + phosphate + 2 H(+) [RHEA:16597]
